One subsystem of EMBL GEMs Desulfotomaculum thermocisternum DSM 10259, a genome-scale metabolic model of Desulfotomaculum thermocisternum DSM 10259: 3 reactions and 3 genes.
The model file names no subsystems; reactions are grouped by the subsystem or pathway that their identifiers have in BiGG, VMH, KEGG or MetaCyc, so a group may be only a fragment of its pathway.

reaction | equation | compartment | EC | gene rule | PMID
Dihydroneopterin aldolase | Dihydroneopterin => Glycolaldehyde + 2 Amino 4 hydroxy 6 hydroxymethyl 7 8 dihydropteridine | cytosol | - | WP_027356278.1 or WP_027356279.1 | -
Dihydropteroate synthase | 4-Aminobenzoate + 2 Amino 4 hydroxy 6 hydroxymethyl 7 8 dihydropteridine => Dihydropteroate + H2O | cytosol | - | WP_027356277.1 | -
PABB | Chorismate + Ammonium => 4-amino-4-deoxychorismate + H2O | cytosol | 2.6.1.85 | - | -

Subsystem: Folate biosynthesis